L-isoleucine biosynthesis in Listeria grayi DSM 20601

Class: Amino-acid biosynthesis. Proteins placed by automatic annotation (unreviewed entries).

Sub-pathway: 2-oxobutanoate from L-threonine
Step 1 of 1: threonine ammonia-lyase (EC 4.3.1.19). Genes: ilvA (HMPREF0556_11042, D7UXT1)
  L-threonine = 2-oxobutanoate + NH4(+) [RHEA:22108]

Sub-pathway: L-isoleucine from 2-oxobutanoate
Step 1 of 4: acetolactate synthase (EC 2.2.1.6). Genes: ilvN (HMPREF0556_11048, D7UXT7), ilvB (HMPREF0556_11049, D7UXT8)
  2 pyruvate + H(+) = (2S)-2-acetolactate + CO2 [RHEA:25249]
Step 2 of 4: ketol-acid reductoisomerase (NADP(+)) (EC 1.1.1.86); ketol-acid reductoisomerase [NAD(P)(+)] (EC 1.1.1.383). Genes: ilvC (HMPREF0556_11047, D7UXT6)
  (2R)-2,3-dihydroxy-3-methylbutanoate + NADP(+) = (2S)-2-acetolactate + NADPH + H(+) [RHEA:22068]
  (2R,3R)-2,3-dihydroxy-3-methylpentanoate + NADP(+) = (S)-2-ethyl-2-hydroxy-3-oxobutanoate + NADPH + H(+) [RHEA:13493]
Step 3 of 4: dihydroxy-acid dehydratase (EC 4.2.1.9). Genes: ilvD (HMPREF0556_11050, D7UXT9)
  (2R)-2,3-dihydroxy-3-methylbutanoate = 3-methyl-2-oxobutanoate + H2O [RHEA:24809]
  (2R,3R)-2,3-dihydroxy-3-methylpentanoate = (S)-3-methyl-2-oxopentanoate + H2O [RHEA:27694]
Step 4 of 4: branched-chain-amino-acid transaminase (EC 2.6.1.42). Genes: ilvE (HMPREF0556_11884, D7V0W7)
  L-leucine + 2-oxoglutarate = 4-methyl-2-oxopentanoate + L-glutamate [RHEA:18321]
  L-valine + 2-oxoglutarate = 3-methyl-2-oxobutanoate + L-glutamate [RHEA:24813]
  L-isoleucine + 2-oxoglutarate = (S)-3-methyl-2-oxopentanoate + L-glutamate [RHEA:24801]
